Reactions with no subsystem in unclassified Lachnospiraceae (metagenomic species pangenome msp_1121) (part 1 of 3)
Subsystem of Gut microbiome atlas model msp_1121, a genome-scale metabolic model of unclassified Lachnospiraceae (metagenomic species pangenome msp_1121). It holds 592 reactions.

reaction | equation | compartment | EC | gene rule | PMID
rxn00067: CoA:NAD+ oxidoreductase | NADH + H+ + CoA-disulfide => NAD + 2 CoA | cytosol | 1.8.1.14 | - | -
rxn00106: Triphosphate phosphohydrolase | Phosphate + PPi => H2O + Triphosphate | cytosol | 3.6.1.25, 3.6.1.1 | - | -
rxn00104: ATP:polyphosphate phosphotransferase | ADP + H+ + Triphosphate => ATP + PPi | cytosol | 2.7.4.1 | - | -
rxn10052: adenylate kinase (Inorganic triphosphate) | AMP + H+ + Triphosphate <=> ADP + PPi | cytosol | 2.7.4.3 | - | -
rxn00137: Adenosine 3',5'-bisphosphate 3'(2')-phosphohydrolase | H2O + Adenosine 3-5-bisphosphate => Phosphate + AMP + H+ | cytosol | 3.1.3.7 | - | -
rxn00142: S-Adenosyl-L-homocysteine aminohydrolase | NH3 + S-Inosyl-L-homocysteine => H2O + S-Adenosyl-homocysteine + H+ | cytosol | 3.5.4.28 | - | -
rxn02776: S-Adenosyl-L-methionine:uroporphyrin-III C-methyltransferase | 2 S-Adenosyl-L-methionine + 2 H+ + Uroporphyrin III <=> 2 S-Adenosyl-homocysteine + Sirohydrochlorin | cytosol | 2.1.1.107 | - | -
rxn04046: S-adenosyl-L-methionine:cobalt-factor-II C20-methyltransferase | S-Adenosyl-L-methionine + Cobalt-precorrin 2 <=> S-Adenosyl-homocysteine + H+ + Cobalt-precorrin 3 | cytosol | 2.1.1.151 | - | -
rxn04051: precorrin-6Y C5,15-methyltransferase (decarboxylating) | 2 S-Adenosyl-L-methionine + Cobalt-precorrin 6B <=> CO2 + 2 S-Adenosyl-homocysteine + H+ + Cobalt-precorrin 8 | cytosol | 2.1.1.132 | - | -
rxn09557: uroporphyrinogen methyltransferase | 2 S-Adenosyl-L-methionine + UroporphyrinogenIII <=> 2 S-Adenosyl-homocysteine + 4 H+ + Sirohydrochlorin | cytosol | 2.1.1.107 | - | -
rxn12221: sirohydrochlorin ferrochelatase | Fe2+ + Sirohydrochlorin <=> 2 H+ + Siroheme | cytosol | - | - | -
Biomass_Bacteria | 54.613 H2O + 59.98 ATP + 0.001787 NAD + 4.5e-05 NADH + 0.000335 NADPH + 0.000112 NADP + 0.000168 CoA + 0.01128 NH3 + 0.000223 FAD + 0.000223 Pyridoxal phosphate + 0.000223 S-Adenosyl-L-methionine + 0.000279 Acetyl-CoA + 0.2557 L-Glutamate + 0.000223 Heme + 0.003008 Mn2+ + 0.5953 Glycine + 0.003008 Zn2+ + 0.4991 L-Alanine + 0.2091 GTP + 0.3334 L-Lysine + 0.2342 L-Aspartate + 0.000223 GSH + 0.00376 Sulfate + 0.2874 L-Arginine + 0.1298 CTP + 0.2557 L-Glutamine + 0.2097 L-Serine + 0.000223 TPP + 0.003008 Cu2+ + 0.1493 L-Methionine + 0.1401 UTP + 0.004512 Ca2+ + 0.05523 L-Tryptophan + 0.18 L-Phenylalanine + 0.134 L-Tyrosine + 3.1e-05 Malonyl-CoA + 9.8e-05 Succinyl-CoA + 0.08899 L-Cysteine + 0.000223 Tetrahydrofolate + 0.004512 Cl- + 0.4378 L-Leucine + 0.02481 dATP + 0.03327 Putrescine + 0.0921 L-Histidine + 0.000223 5-10-Methylenetetrahydrofolate + 0.2148 L-Proline + 0.2342 L-Asparagine + 0.003008 Co2+ + 0.4119 L-Valine + 0.2465 L-Threonine + 0.000223 10-Formyltetrahydrofolate + 0.000223 Chorismate + 0.000223 Riboflavin + 0.02561 dGTP + 0.007519 Mg + 0.006744 Spermidine + 0.2823 L-Isoleucine + 0.000223 5-Methyltetrahydrofolate + 0.02561 dCTP + 0.02481 TTP + 0.000223 Siroheme + 5.5e-05 Bactoprenyl diphosphate + 0.006767 Fe2+ + 0.006767 fe3 + 0.001345 two linked disacharide tripeptide murein units (uncrosslinked, middle of chain) + 0.000605 two disacharide linked murein units, tripeptide crosslinked tetrapeptide (A2pm->D-ala) (middle of chain) + 0.005381 two linked disacharide tetrapeptide murein units (uncrosslinked, middle of chain) + 0.005448 two disacharide linked murein units, tetrapeptide corsslinked tetrapeptide (A2pm->D-ala) (middle of chain) + 0.000673 three disacharide linked murein units (tetrapeptide crosslinked tetrapeptide (A2pm->D-ala) & tetrapeptide corsslinked tetrapeptide (A2pm->D-ala)) (middle of chain) => 59.81 ADP + 58.8062 Phosphate + 0.7498 PPi + 59.81 H+ + Biomass | cytosol | - | - | -
rxn00144: 2,3-Diaminopropionate ammonia-lyase | H2O + H+ + 2,3-Diaminopropionate => 2 NH3 + Pyruvate | cytosol | 4.3.1.15 | - | -
rxn00950: Cystathionine L-homocysteine-lyase (deaminating) | H2O + Cystathionine <=> NH3 + Pyruvate + Homocysteine | cytosol | 4.4.1.8 | - | -
rxn02185: 2-Acetolactate pyruvate-lyase (carboxylating) | TPP + ALCTT <=> Pyruvate + 2-Hydroxyethyl-ThPP | cytosol | 2.2.1.6 | - | -
rxn05938 | CoA + Pyruvate + Oxidizedferredoxin => CO2 + Acetyl-CoA + H+ + Reducedferredoxin | cytosol | 1.2.7.1 | - | -
rxn01133: Acetyl-CoA:maltose O-acetyltransferase | Acetyl-CoA + Maltose => CoA + Acetyl-maltose | cytosol | 2.3.1.79 | - | -
rxn01379: Acetyl-CoA:kanamycin-B N6'-acetyltransferase | Acetyl-CoA + Bekanamycin => CoA + H+ + N6'-Acetylkanamycin-B | cytosol | 2.3.1.82 | - | -
rxn01719: Acetyl-CoA:arylamine N-acetyltransferase | Acetyl-CoA + Aniline => CoA + N-Acetylarylamine | cytosol | 2.3.1.5 | - | -
rxn02199: Acetyl-CoA:chloramphenicol O3-acetyltransferase | Acetyl-CoA + Chloramphenicol => CoA + Chloramphenicol 3-acetate | cytosol | 2.3.1.28 | - | -
rxn02825: Acetyl-CoA:N-hydroxyarylamine O-acetyltransferase | Acetyl-CoA + N-Hydroxyarylamine => CoA + N-Acetoxyarylamine | cytosol | 2.3.1.118 | - | -
rxn05291: KAS8 | 14 NADPH + Acetyl-CoA + 20 H+ + 7 Malonyl-CoA => 6 H2O + 14 NADP + 8 CoA + 7 CO2 + Palmitate | cytosol | 2.3.1.41 | - | -
rxn05744: b-ketoacyl synthetase (n-C14:0) | 12 NADPH + Acetyl-CoA + 17 H+ + 6 Malonyl-CoA => 5 H2O + 12 NADP + 7 CoA + 6 CO2 + Myristic acid | cytosol | 2.3.1.41 | - | -
rxn05833: Acyl-CoA:acetate CoA-transferase | Acetate + Acyl-CoA <=> Acetyl-CoA + Alkanate | cytosol | 2.8.3.8 | - | -
rxn06190: Acyl-CoA:beta-D-galactoside 6-acetyltransferase | Acetyl-CoA + beta-D-Galactoside => CoA + 6-Acetyl-beta-D-galactoside | cytosol | 2.3.1.18 | - | -
rxn06673: Acetyl-CoA:carbon-dioxide ligase (ADP-forming) | Acetyl-CoA + Carboxybiotin-carboxyl-carrier protein => Malonyl-CoA + Holo-[carboxylase] | cytosol | 6.4.1.2 | - | -
rxn05274: KAS1 | 10 NADPH + 14 H+ + 5 Malonyl-CoA + Isobutyryl-CoA => 4 H2O + 10 NADP + 6 CoA + 5 CO2 + fa1 | cytosol | 2.3.1.41 | - | -
rxn05247: FACOAL140(ISO) | ATP + CoA + H+ + fa1 => PPi + AMP + fa1coa | cytosol | 6.2.1.3 | - | -
rxn05269: G3POA_BS | Glycerol-3-phosphate + 0.1 Palmitoyl-CoA + 0.03 strcoa + 0.03 Myristoyl-CoA + 0.07 fa11coa + 0.17 fa12coa + 0.01 fa1coa + 0.2 fa3coa + 0.34 fa4coa + 0.05 fa6coa <=> CoA + 0.01 1ag3p_BS | cytosol | 2.3.1.15 | - | -
rxn10410: glycerol-3-phosphate O-acyltransferase | Glycerol-3-phosphate + 0.1 Palmitoyl-CoA + 0.03 strcoa + 0.03 Myristoyl-CoA + 0.07 Iso-C17:0 CoA + 0.17 Anteiso-C17:0 CoA + 0.01 Iso-C14:0 CoA + 0.2 Iso-C15:0 CoA + 0.34 Anteiso-C15:0 CoA + 0.05 Iso-C16:0 CoA <=> CoA + 0.01 1ag3p_BS | cytosol | 2.3.1.15 | - | -
rxn10207: isotetradecanoyl-glycerol-3-phosphate O-acyltransferase | Glycerol-3-phosphate + fa1coa => CoA + 1-isotetradecanoyl-sn-glycerol 3-phosphate | cytosol | 2.3.1.15 | - | -
rxn10216: isotetradecanoyl-1-acylglycerol-3-phosphate O-acyltransferase | fa1coa + 1-isotetradecanoyl-sn-glycerol 3-phosphate => CoA + 1,2-diisotetradecanoyl-sn-glycerol 3-phosphate | cytosol | 2.3.1.51 | - | -
rxn10222: isotetradecanoyl-phosphatidate cytidylyltransferase | CTP + 1,2-diisotetradecanoyl-sn-glycerol 3-phosphate <=> PPi + CDP-1,2-diisotetradecanoylglycerol | cytosol | 2.7.7.41 | - | -
rxn10261: isotetradecanoyl-CDPdiacylglycerol:sn-glycerol-3-phosphate 3-phosphatidyltransferase | Glycerol-3-phosphate + CDP-1,2-diisotetradecanoylglycerol => CMP + Diisotetradecanoylphosphatidylglycerophosphate | cytosol | 2.7.8.5 | - | -
rxn10267: isotetradecanoyl-Phosphatidylglycerophosphate phosphohydrolase | H2O + Diisotetradecanoylphosphatidylglycerophosphate => Phosphate + H+ + Diisotetradecanoylphosphatidylglycerol | cytosol | 3.1.3.27 | - | -
rxn10240: isotetradecanoyl-phosphatidic acid phosphatase | H2O + 1,2-diisotetradecanoyl-sn-glycerol 3-phosphate => Phosphate + H+ + 1,2-Diisotetradecanoyl-sn-glycerol | cytosol | 3.1.3.4 | - | -
rxn10255: isotetradecanoyl-Diacylglycerol kinase | ATP + 1,2-Diisotetradecanoyl-sn-glycerol => ADP + 1,2-diisotetradecanoyl-sn-glycerol 3-phosphate | cytosol | 2.7.1.107 | - | -
rxn10404: fatty-acid--CoA ligase (Iso-C14:0) | ATP + CoA + H+ + fa1 => PPi + AMP + Iso-C14:0 CoA | cytosol | 6.2.1.3 | - | -
rxn05275: KAS11 | 12 NADPH + 17 H+ + 6 Malonyl-CoA + Isovaleryl-CoA => 5 H2O + 12 NADP + 7 CoA + 6 CO2 + fa11 | cytosol | 2.3.1.41 | - | -
rxn05252: FACOAL170(ISO) | ATP + CoA + H+ + fa11 => PPi + AMP + fa11coa | cytosol | 6.2.1.3 | - | -
rxn10205: isoheptadecanoyl-glycerol-3-phosphate O-acyltransferase | Glycerol-3-phosphate + fa11coa => CoA + 1-isoheptadecanoyl-sn-glycerol 3-phosphate | cytosol | 2.3.1.15 | - | -
rxn10214: isoheptadecanoyl-1-acylglycerol-3-phosphate O-acyltransferase | fa11coa + 1-isoheptadecanoyl-sn-glycerol 3-phosphate => CoA + 1,2-diisoheptadecanoyl-sn-glycerol 3-phosphate | cytosol | 2.3.1.51 | - | -
rxn10220: isoheptadecanoyl-phosphatidate cytidylyltransferase | CTP + 1,2-diisoheptadecanoyl-sn-glycerol 3-phosphate <=> PPi + CDP-1,2-diisoheptadecanoylglycerol | cytosol | 2.7.7.41 | - | -
rxn10259: isoheptadecanoyl-CDPdiacylglycerol:sn-glycerol-3-phosphate 3-phosphatidyltransferase | Glycerol-3-phosphate + CDP-1,2-diisoheptadecanoylglycerol => CMP + Diisoheptadecanoylphosphatidylglycerophosphate | cytosol | 2.7.8.5 | - | -
rxn10265: isoheptadecanoyl-Phosphatidylglycerophosphate phosphohydrolase | H2O + Diisoheptadecanoylphosphatidylglycerophosphate => Phosphate + H+ + Diisoheptadecanoylphosphatidylglycerol | cytosol | 3.1.3.27 | - | -
rxn10238: isoheptadecanoyl-phosphatidic acid phosphatase | H2O + 1,2-diisoheptadecanoyl-sn-glycerol 3-phosphate => Phosphate + H+ + 1,2-Diisoheptadecanoyl-sn-glycerol | cytosol | 3.1.3.4 | - | -
rxn10253: isoheptadecanoyl-Diacylglycerol kinase | ATP + 1,2-Diisoheptadecanoyl-sn-glycerol => ADP + 1,2-diisoheptadecanoyl-sn-glycerol 3-phosphate | cytosol | 2.7.1.107 | - | -
rxn10409: fatty-acid--CoA ligase (Iso-C17:0) | ATP + CoA + H+ + fa11 => PPi + AMP + Iso-C17:0 CoA | cytosol | 6.2.1.3 | - | -
rxn05276: KAS12 | 12 NADPH + 17 H+ + 6 Malonyl-CoA + 2-Methylbutyryl-CoA => 5 H2O + 12 NADP + 7 CoA + 6 CO2 + fa12 | cytosol | 2.3.1.41 | - | -
rxn05251: FACOAL170(anteiso) | ATP + CoA + H+ + fa12 => PPi + AMP + fa12coa | cytosol | 6.2.1.3 | - | -
rxn10206: anteisoheptadecanoyl-glycerol-3-phosphate O-acyltransferase | Glycerol-3-phosphate + fa12coa => CoA + 1-anteisoheptadecanoyl-sn-glycerol 3-phosphate | cytosol | 2.3.1.15 | - | -
rxn10215: anteisoheptadecanoyl-1-acylglycerol-3-phosphate O-acyltransferase | fa12coa + 1-anteisoheptadecanoyl-sn-glycerol 3-phosphate => CoA + 1,2-dianteisoheptadecanoyl-sn-glycerol 3-phosphate | cytosol | 2.3.1.51 | - | -
rxn10221: anteisoheptadecanoyl-phosphatidate cytidylyltransferase | CTP + 1,2-dianteisoheptadecanoyl-sn-glycerol 3-phosphate <=> PPi + CDP-1,2-dianteisoheptadecanoylglycerol | cytosol | 2.7.7.41 | - | -
rxn10260: anteisoheptadecanoyl-CDPdiacylglycerol:sn-glycerol-3-phosphate 3-phosphatidyltransferase | Glycerol-3-phosphate + CDP-1,2-dianteisoheptadecanoylglycerol => CMP + Dianteisoheptadecanoylphosphatidylglycerophosphate | cytosol | 2.7.8.5 | - | -
rxn10266: anteisoheptadecanoyl-Phosphatidylglycerophosphate phosphohydrolase | H2O + Dianteisoheptadecanoylphosphatidylglycerophosphate => Phosphate + H+ + Dianteisoheptadecanoylphosphatidylglycerol | cytosol | 3.1.3.27 | - | -
rxn10239: anteisoheptadecanoyl-phosphatidic acid phosphatase | H2O + 1,2-dianteisoheptadecanoyl-sn-glycerol 3-phosphate => Phosphate + H+ + 1,2-Dianteisoheptadecanoyl-sn-glycerol | cytosol | 3.1.3.4 | - | -
rxn10254: anteisoheptadecanoyl-Diacylglycerol kinase | ATP + 1,2-Dianteisoheptadecanoyl-sn-glycerol => ADP + 1,2-dianteisoheptadecanoyl-sn-glycerol 3-phosphate | cytosol | 2.7.1.107 | - | -
rxn10408: fatty-acid--CoA ligase (anteiso-C17:0) | ATP + CoA + H+ + fa12 => PPi + AMP + Anteiso-C17:0 CoA | cytosol | 6.2.1.3 | - | -
rxn05278: KAS3 | 10 NADPH + 14 H+ + 5 Malonyl-CoA + Isovaleryl-CoA => 4 H2O + 10 NADP + 6 CoA + 5 CO2 + fa3 | cytosol | 2.3.1.41 | - | -
rxn05249: FACOAL150(ISO) | ATP + CoA + H+ + fa3 => PPi + AMP + fa3coa | cytosol | 6.2.1.3 | - | -
rxn10208: isopentadecanoyl-glycerol-3-phosphate O-acyltransferase | Glycerol-3-phosphate + fa3coa => CoA + 1-isopentadecanoyl-sn-glycerol 3-phosphate | cytosol | 2.3.1.15 | - | -
rxn10217: isopentadecanoyl-1-acylglycerol-3-phosphate O-acyltransferase | fa3coa + 1-isopentadecanoyl-sn-glycerol 3-phosphate => CoA + 1,2-diisopentadecanoyl-sn-glycerol 3-phosphate | cytosol | 2.3.1.51 | - | -
rxn10223: isopentadecanoyl-phosphatidate cytidylyltransferase | CTP + 1,2-diisopentadecanoyl-sn-glycerol 3-phosphate <=> PPi + CDP-1,2-diisopentadecanoylglycerol | cytosol | 2.7.7.41 | - | -
rxn10262: isopentadecanoyl-CDPdiacylglycerol:sn-glycerol-3-phosphate 3-phosphatidyltransferase | Glycerol-3-phosphate + CDP-1,2-diisopentadecanoylglycerol => CMP + Diisopentadecanoylphosphatidylglycerophosphate | cytosol | 2.7.8.5 | - | -
rxn10268: isopentadecanoyl-Phosphatidylglycerophosphate phosphohydrolase | H2O + Diisopentadecanoylphosphatidylglycerophosphate => Phosphate + H+ + Diisopentadecanoylphosphatidylglycerol | cytosol | 3.1.3.27 | - | -
rxn10241: isopentadecanoyl-phosphatidic acid phosphatase | H2O + 1,2-diisopentadecanoyl-sn-glycerol 3-phosphate => Phosphate + H+ + 1,2-Diisopentadecanoyl-sn-glycerol | cytosol | 3.1.3.4 | - | -
rxn10256: isopentadecanoyl-Diacylglycerol kinase | ATP + 1,2-Diisopentadecanoyl-sn-glycerol => ADP + 1,2-diisopentadecanoyl-sn-glycerol 3-phosphate | cytosol | 2.7.1.107 | - | -
rxn10406: fatty-acid--CoA ligase (Iso-C15:0) | ATP + CoA + H+ + fa3 => PPi + AMP + Iso-C15:0 CoA | cytosol | 6.2.1.3 | - | -
rxn05279: KAS4 | 10 NADPH + 14 H+ + 5 Malonyl-CoA + 2-Methylbutyryl-CoA => 4 H2O + 10 NADP + 6 CoA + 5 CO2 + fa4 | cytosol | 2.3.1.41 | - | -
rxn05248: FACOAL150(anteiso) | ATP + CoA + H+ + fa4 => PPi + AMP + fa4coa | cytosol | 6.2.1.3 | - | -
rxn10209: anteisopentadecanoyl-glycerol-3-phosphate O-acyltransferase | Glycerol-3-phosphate + fa4coa => CoA + 1-anteisopentadecanoyl-sn-glycerol 3-phosphate | cytosol | 2.3.1.15 | - | -
rxn10218: anteisopentadecanoyl-1-acylglycerol-3-phosphate O-acyltransferase | fa4coa + 1-anteisopentadecanoyl-sn-glycerol 3-phosphate => CoA + 1,2-dianteisopentadecanoyl-sn-glycerol 3-phosphate | cytosol | 2.3.1.51 | - | -
rxn10224: anteisopentadecanoyl-phosphatidate cytidylyltransferase | CTP + 1,2-dianteisopentadecanoyl-sn-glycerol 3-phosphate <=> PPi + CDP-1,2-dianteisopentadecanoylglycerol | cytosol | 2.7.7.41 | - | -
rxn10263: anteisopentadecanoyl-CDPdiacylglycerol:sn-glycerol-3-phosphate 3-phosphatidyltransferase | Glycerol-3-phosphate + CDP-1,2-dianteisopentadecanoylglycerol => CMP + Dianteisopentadecanoylphosphatidylglycerophosphate | cytosol | 2.7.8.5 | - | -
rxn10269: anteisopentadecanoyl-Phosphatidylglycerophosphate phosphohydrolase | H2O + Dianteisopentadecanoylphosphatidylglycerophosphate => Phosphate + H+ + Dianteisopentadecanoylphosphatidylglycerol | cytosol | 3.1.3.27 | - | -
rxn10242: anteisopentadecanoyl-phosphatidic acid phosphatase | H2O + 1,2-dianteisopentadecanoyl-sn-glycerol 3-phosphate => Phosphate + H+ + 1,2-Dianteisopentadecanoyl-sn-glycerol | cytosol | 3.1.3.4 | - | -
rxn10257: anteisopentadecanoyl-Diacylglycerol kinase | ATP + 1,2-Dianteisopentadecanoyl-sn-glycerol => ADP + 1,2-dianteisopentadecanoyl-sn-glycerol 3-phosphate | cytosol | 2.7.1.107 | - | -
rxn10405: fatty-acid--CoA ligase (anteiso-C15:0) | ATP + CoA + H+ + fa4 => PPi + AMP + Anteiso-C15:0 CoA | cytosol | 6.2.1.3 | - | -
rxn05280: KAS6 | 12 NADPH + 17 H+ + 6 Malonyl-CoA + Isobutyryl-CoA => 5 H2O + 12 NADP + 7 CoA + 6 CO2 + fa6 | cytosol | 2.3.1.41 | - | -
rxn05250: FACOAL160(ISO) | ATP + CoA + H+ + fa6 => PPi + AMP + fa6coa | cytosol | 6.2.1.3 | - | -
rxn10210: isohexadecanoyl-glycerol-3-phosphate O-acyltransferase | Glycerol-3-phosphate + fa6coa => CoA + 1-isohexadecanoyl-sn-glycerol 3-phosphate | cytosol | 2.3.1.15 | - | -
rxn10219: isohexadecanoyl-1-acylglycerol-3-phosphate O-acyltransferase | fa6coa + 1-isohexadecanoyl-sn-glycerol 3-phosphate => CoA + 1,2-diisohexadecanoyl-sn-glycerol 3-phosphate | cytosol | 2.3.1.51 | - | -
rxn10225: isohexadecanoyl-phosphatidate cytidylyltransferase | CTP + 1,2-diisohexadecanoyl-sn-glycerol 3-phosphate <=> PPi + CDP-1,2-diisohexadecanoylglycerol | cytosol | 2.7.7.41 | - | -
rxn10264: isohexadecanoyl-CDPdiacylglycerol:sn-glycerol-3-phosphate 3-phosphatidyltransferase | Glycerol-3-phosphate + CDP-1,2-diisohexadecanoylglycerol => CMP + Diisohexadecanoylphosphatidylglycerophosphate | cytosol | 2.7.8.5 | - | -
rxn10270: isohexadecanoyl-Phosphatidylglycerophosphate phosphohydrolase | H2O + Diisohexadecanoylphosphatidylglycerophosphate => Phosphate + H+ + Diisohexadecanoylphosphatidylglycerol | cytosol | 3.1.3.27 | - | -
rxn10243: isohexadecanoyl-phosphatidic acid phosphatase | H2O + 1,2-diisohexadecanoyl-sn-glycerol 3-phosphate => Phosphate + H+ + 1,2-Diisohexadecanoyl-sn-glycerol | cytosol | 3.1.3.4 | - | -
rxn10258: isohexadecanoyl-Diacylglycerol kinase | ATP + 1,2-Diisohexadecanoyl-sn-glycerol => ADP + 1,2-diisohexadecanoyl-sn-glycerol 3-phosphate | cytosol | 2.7.1.107 | - | -
rxn10407: fatty-acid--CoA ligase (Iso-C16:0) | ATP + CoA + H+ + fa6 => PPi + AMP + Iso-C16:0 CoA | cytosol | 6.2.1.3 | - | -
rxn10026: b-ketoacyl synthetase (Anteiso-C17:1) | 11 NADPH + 16 H+ + 6 Malonyl-CoA + 2-Methylbutyryl-CoA <=> 5 H2O + 11 NADP + 7 CoA + 6 CO2 + Fatty acid (Anteiso-C17:1) | cytosol | 2.3.1.41 | - | -
rxn10020: fatty-acid--CoA ligase (anteiso-C17:1) | ATP + CoA + Fatty acid (Anteiso-C17:1) => PPi + AMP + Anteiso-C17:1 CoA | cytosol | 6.2.1.3 | - | -
rxn10029: b-ketoacyl synthetase (n-C18:0) | 16 NADPH + Acetyl-CoA + 23 H+ + 8 Malonyl-CoA => 7 H2O + 16 NADP + 9 CoA + 8 CO2 + ocdca | cytosol | 2.3.1.41 | - | -
rxn08454: fatty-acid-CoA ligase (octadecanoate transport via vectoral Co-A coupling) | ATP + CoA + H+ + ocdca => PPi + AMP + strcoa | cytosol | 6.2.1.3 | - | -
rxn10213: stearoyl-1-acylglycerol-3-phosphate O-acyltransferase | strcoa + 1-octadecanoyl-sn-glycerol 3-phosphate => CoA + 1,2-dioctadecanoyl-sn-glycerol 3-phosphate | cytosol | 2.3.1.51 | - | -
rxn08311: CDP-diacylglycerol synthetase (n-C18:0) | CTP + 1,2-dioctadecanoyl-sn-glycerol 3-phosphate <=> PPi + CDP-1,2-dioctadecanoylglycerol | cytosol | 2.7.7.41 | - | -
rxn09113: Phosphatidylglycerol synthase (n-C18:0) | Glycerol-3-phosphate + CDP-1,2-dioctadecanoylglycerol <=> CMP + Phosphatidylglycerophosphate dioctadecanoyl | cytosol | 2.7.8.5 | - | -
rxn09106: phosphatidylglycerol phosphate phosphatase (n-C18:0) | H2O + Phosphatidylglycerophosphate dioctadecanoyl => Phosphate + H+ + Phosphatidylglycerol dioctadecanoyl | cytosol | 3.1.3.27 | - | -
rxn09067: Phosphatidate phosphatase (n-C18:0) | H2O + 1,2-dioctadecanoyl-sn-glycerol 3-phosphate => Phosphate + H+ + 1,2-Diacyl-sn-glycerol dioctadecanoyl | cytosol | 3.1.3.4 | - | -
rxn08299: diacylglycerol kinase (n-C18:0) | ATP + 1,2-Diacyl-sn-glycerol dioctadecanoyl => ADP + 1,2-dioctadecanoyl-sn-glycerol 3-phosphate | cytosol | 2.7.1.107 | - | -
rxn10030: b-ketoacyl synthetase (n-C18:1) | 15 NADPH + Acetyl-CoA + 22 H+ + 8 Malonyl-CoA => 7 H2O + 15 NADP + 9 CoA + 8 CO2 + octadecenoate | cytosol | 2.3.1.41 | - | -
rxn08455: fatty-acid-CoA ligase (octadecenoate transport via vectoral Co-A coupling) | ATP + CoA + H+ + octadecenoate => PPi + AMP + Octadecenoyl-CoA | cytosol | 6.2.1.3 | - | -
rxn10034: b-ketoacyl synthetase (Iso-C16:1) | 11 NADPH + 16 H+ + 6 Malonyl-CoA + Isobutyryl-CoA <=> 5 H2O + 11 NADP + 7 CoA + 6 CO2 + Fatty acid (Iso-C16:1) | cytosol | 2.3.1.41 | - | -
rxn10019: fatty-acid--CoA ligase (Iso-C16:1) | ATP + CoA + Fatty acid (Iso-C16:1) => PPi + AMP + Iso-C16:1 CoA | cytosol | 6.2.1.3 | - | -
rxn10036: b-ketoacyl synthetase (n-C16:1) | 13 NADPH + Acetyl-CoA + 19 H+ + 7 Malonyl-CoA => 6 H2O + 13 NADP + 8 CoA + 7 CO2 + hexadecenoate | cytosol | 2.3.1.41 | - | -
rxn08453: fatty-acid-CoA ligase (hexadecenoate transport via vectoral Co-A coupling) | ATP + CoA + H+ + hexadecenoate => PPi + AMP + Hexadecenoyl-CoA | cytosol | 6.2.1.3 | - | -
rxn10038: b-ketoacyl synthetase (Iso-C17:1) | 11 NADPH + 16 H+ + 6 Malonyl-CoA + Isovaleryl-CoA <=> 5 H2O + 11 NADP + 7 CoA + 6 CO2 + Fatty acid (Iso-C17:1) | cytosol | 2.3.1.41 | - | -
rxn10021: fatty-acid--CoA ligase (Iso-C17:1) | ATP + CoA + Fatty acid (Iso-C17:1) => PPi + AMP + Iso-C17:1 CoA | cytosol | 6.2.1.3 | - | -
rxn06672: biotin-carboxyl-carrier-protein:carbon-dioxide ligase (ADP-forming) | ATP + H2CO3 + Holo-[carboxylase] <=> ADP + Phosphate + H+ + Carboxybiotin-carboxyl-carrier protein | cytosol | 6.3.4.14 | - | -
rxn08034: acetyl-CoA:anthranilate acetyltransferase | Acetyl-CoA + Anthranilate => CoA + N-Acetylanthranilate | cytosol | 2.3.1.118 | - | -
rxn08607: D-glucose O-acetyltransferase | Acetyl-CoA + D-Glucose => CoA + 6-Acetyl-D-glucose | cytosol | 2.3.1.79 | - | -
rxn08733: Acetyl-CoA:hexanoate-CoA transferase | Acetyl-CoA + Hexanoate <=> Acetate + Hexanoyl-CoA | cytosol | 2.8.3.8 | - | -
rxn03382: O-Acetylhomoserine succinate-lyase (adding cysteine) | Selenocysteine + O-Acetylhomoserine <=> Acetate + H+ + Selenocystathionine | cytosol | 2.5.1.48 | - | -
rxn03374: Selenocystathionine Lysteine-lyase (deaminating) | H2O + Selenocystathionine <=> NH3 + 2-Oxobutyrate + Selenocysteine | cytosol | 4.4.1.1 | - | -
rxn03194: (S)-2-Aceto-2-hydroxybutanoate pyruvate-lyase (carboxylating) | 2-Oxobutyrate + 2-Hydroxyethyl-ThPP => TPP + 2-Aceto-2-hydroxybutanoate | cytosol | 2.2.1.6 | - | -
rxn04676: D-xylulose-5-phosphate:thiamin diphosphate | TPP + D-Xylulose5-phosphate <=> Glyceraldehyde3-phosphate + 2-(1,2-Dihydroxyethyl)-TPP | cytosol | 2.2.1.1, 2.2.1.3 | - | -
rxn13147: Hypothetical enzyme | H2O + Pyruvate + Glyceraldehyde3-phosphate => Phosphate + CO2 + 1-Deoxy-D-xylulose | cytosol | - | - | -
rxn10816: thiazole synthesis from xylulose | L-Tyrosine + L-Cysteine + 1-Deoxy-D-xylulose => H2O + CO2 + NH3 + Pyruvate + 2 H+ + 4-Methyl-5--2-hydroxyethyl-thiazole + 4-Hydroxy-benzylalcohol | cytosol | - | - | -
rxn06200: Phosphoenolpyruvate:protein-L-histidine N-pros-phosphotransferase | Pyruvate + H+ + Protein N-pros-phosphohistidine => Phosphoenolpyruvate + Protein histidine | cytosol | 2.7.3.9 | - | -
rxn00411: CTP:pyruvate O2-phosphotransferase | Phosphoenolpyruvate + CDP => Pyruvate + CTP | cytosol | 2.7.1.40 | - | -
rxn10951: PDH2 | CoA + Pyruvate + FMN + H+ => CO2 + Acetyl-CoA + FMNH2 | cytosol | 1.2.7.1 | - | -
rxn09265: Spermidine acetyltransferase (N8) | Acetyl-CoA + Spermidine => CoA + H+ + N8-Acetylspermidine | cytosol | 2.3.1.57 | - | -
rxn09949: Spermidine acetyltransferase (spermine) | 2 Acetyl-CoA + Spermine => 2 CoA + 2 H+ + N1,N12-Diacetylspermine | cytosol | 2.3.1.57 | - | -
rxn10434: alpha-ketoglutarate:CoA ligase | Acetyl-CoA + 2-Oxoglutarate => CoA + H+ + trans-homoaconitate | cytosol | 4.1.3.- | - | -
rxn11588: Acetyl-CoA:N-hydroxyarylamine O-acetyltransferase | Acetyl-CoA + N-Hydroxyarylamine => CoA + N-(Acetyloxy)benzenamine | cytosol | 2.3.1.118 | - | -
rxn14279: acetyl-CoA:phosphinothricin N-acetyltransferase | Acetyl-CoA + Phosphinothricin <=> CoA + N-Acetylphinothricin | cytosol | 2.3.1.183 | - | -
rxn11007: TMDSf | 5-10-Methylenetetrahydrofolate + dUMP + FMNH2 <=> FMN + Tetrahydrofolate + dTMP | cytosol | 2.1.1.45 | - | -
rxn00685: 5,6,7,8-Tetrahydrofolate:NAD+ oxidoreductase | NAD + Tetrahydrofolate => NADH + 3 H+ + Folate | cytosol | 1.5.1.3 | - | -
rxn00687: 5,6,7,8-Tetrahydrofolate:NADP+ oxidoreductase | NADP + Tetrahydrofolate => NADPH + 3 H+ + Folate | cytosol | 1.5.1.3 | - | -
rxn09498: glycine-cleavage system (lipoamide) irreversible, mitochondrial | Tetrahydrofolate + S-aminomethyldihydrolipoamide <=> NH3 + 5-10-Methylenetetrahydrofolate + Dihydrolipoamide | cytosol | 2.1.2.10 | - | -
rxn00909: 5-Methyltetrahyfrofolate:(acceptor) oxidoreductase | 5-10-Methylenetetrahydrofolate + FADH2 <=> FAD + 5-Methyltetrahydrofolate | cytosol | 1.5.1.20, 1.7.99.5 | - | -
rxn01873: Glutaryl-CoA:dihydrolipoamide S-succinyltransferase | Glutaryl-CoA + Dihydrolipoamide <=> CoA + S-Glutaryldihydrolipoamide | cytosol | 2.3.1.61 | - | -
rxn90004 | Pyruvate + dCTP <=> Phosphoenolpyruvate + dCDP | cytosol | 2.7.1.40 | - | -
rxn00460: UTP:pyruvate O2-phosphotransferase | UDP + Phosphoenolpyruvate => Pyruvate + UTP | cytosol | 2.7.1.40 | - | -
rxn90005 | Pyruvate + TTP <=> Phosphoenolpyruvate + dTDP | cytosol | 2.7.1.40 | - | -
rxn00517: ITP:pyruvate O2-phosphotransferase | Phosphoenolpyruvate + IDP => Pyruvate + ITP | cytosol | 2.7.1.40 | - | -
rxn00557: ITP:D-fructose-6-phosphate 1-phosphotransferase | ITP + D-fructose-6-phosphate => IDP + D-fructose-1,6-bisphosphate | cytosol | 2.7.1.11 | - | -
rxn08067: adentylate kinase (ITP) | AMP + ITP <=> ADP + IDP | cytosol | 2.7.4.3 | - | -
rxn01348: ITP:Sedoheptulose 7-phosphate 1-phosphotransferase | ITP + Sedoheptulose7-phosphate => IDP + Sedoheptulose 1,7-bisphosphate | cytosol | 2.7.1.11 | - | -
rxn00556: UTP:D-fructose-6-phosphate 1-phosphotransferase | UTP + D-fructose-6-phosphate => UDP + D-fructose-1,6-bisphosphate | cytosol | 2.7.1.11 | - | -
rxn01347: UTP:Sedoheptulose 7-phosphate 1-phosphotransferase | UTP + Sedoheptulose7-phosphate => UDP + Sedoheptulose 1,7-bisphosphate | cytosol | 2.7.1.11 | - | -
rxn09486: UDP-N-acetylglucosamine diphosphorylase | UTP + N-Acetyl-D-glucosamine1-phosphate <=> PPi + UDP-N-acetyl-D-galactosamine | cytosol | 2.7.7.23 | - | -
rxn09340: UDP-N-acetyl-D-galactosamine pyrophosphohydrolase (periplasm) | H2O + UDP-N-acetyl-D-galactosamine => UMP + N-Acetyl-D-galactosamine 1-phosphate | cytosol | 3.6.1.45 | - | -
rxn03902: UDPMurAc(oyl-L-Ala-D-gamma-Glu-L-Lys-D-Ala-D-Ala):undecaprenyl- | Undecaprenylphosphate + UDP-N-acetylmuramoyl-L-alanyl-D-glutamyl-L-lysyl-D-alanyl-D-alanine <=> UMP + N-acetylmuramoyl-L-alanyl-D-glutamyl-L-lysyl-D-alanyl-D-alanine-diphosphoundecaprenol | cytosol | 2.7.8.13 | - | -
rxn03405: UDP-N-acetylglucosamine-N-acetylmuramyl-(pentapeptide)pyrophosphoryl-undecaprenol N-acetylglucosamine transferase | UDP-N-acetylglucosamine + N-acetylmuramoyl-L-alanyl-D-glutamyl-L-lysyl-D-alanyl-D-alanine-diphosphoundecaprenol <=> UDP + Undecaprenyl-diphospho-N-acetylmuramoyl-(N-acetylglucosamine)-L-alanyl-D-glutamyl-L-lysyl-D-alanyl-D-alanine | cytosol | 2.4.1.227 | - | -
rxn03406: Undecaprenyl-diphospho-N-acetylmuramoyl-(N-acetylglucosamine)- | ATP + NH3 + Undecaprenyl-diphospho-N-acetylmuramoyl-(N-acetylglucosamine)-L-alanyl-D-glutamyl-L-lysyl-D-alanyl-D-alanine => ADP + Phosphate + H+ + Undecaprenyl-diphospho-N-acetylmuramoyl-(N-acetylglucosamine)-L-alanyl-D-glutaminyl-L-lysyl-D-alanyl-D-alanine | cytosol | 6.3.1.2 | - | -
rxn08035: N-acetyl-D-galactosamine 1-phosphatase (periplasm) | H2O + N-Acetyl-D-galactosamine 1-phosphate => Phosphate + H+ + N-Acetyl-D-chondrosamine | cytosol | 3.1.3.10 | - | -
rxn00554: CTP:D-fructose-6-phosphate 1-phosphotransferase | CTP + D-fructose-6-phosphate => CDP + D-fructose-1,6-bisphosphate | cytosol | 2.7.1.11 | - | -
rxn01346: CTP:Sedoheptulose 7-phosphate 1-phosphotransferase | CTP + Sedoheptulose7-phosphate => CDP + Sedoheptulose 1,7-bisphosphate | cytosol | 2.7.1.11 | - | -
rxn01892: CTP:N-acylneuraminate cytidylyltransferase | CTP + N-Acylneuraminate => PPi + CMP-N-acylneuraminate | cytosol | 2.7.7.43 | - | -
rxn08306: CDP-diacylglycerol synthetase (n-C12:0) | CTP + 1,2-didodecanoyl-sn-glycerol 3-phosphate <=> PPi + CDP-1,2-didodecanoylglycerol | cytosol | 2.7.7.41 | - | -
rxn09108: Phosphatidylglycerol synthase (n-C12:0) | Glycerol-3-phosphate + CDP-1,2-didodecanoylglycerol <=> CMP + Phosphatidylglycerophosphate didodecanoyl | cytosol | 2.7.8.5 | - | -
rxn09101: phosphatidylglycerol phosphate phosphatase (n-C14:0) | H2O + Phosphatidylglycerophosphate didodecanoyl => Phosphate + H+ + Phosphatidylglycerol didodecanoyl | cytosol | 3.1.3.27 | - | -
rxn08307: CDP-diacylglycerol synthetase (n-C14:0) | CTP + 1,2-ditetradecanoyl-sn-glycerol 3-phosphate <=> PPi + CDP-1,2-ditetradecanoylglycerol | cytosol | 2.7.7.41 | - | -
rxn09109: Phosphatidylglycerol synthase (n-C14:0) | Glycerol-3-phosphate + CDP-1,2-ditetradecanoylglycerol <=> CMP + Phosphatidylglycerophosphate ditetradecanoyl | cytosol | 2.7.8.5 | - | -
rxn09102: phosphatidylglycerol phosphate phosphatase (n-C14:0) | H2O + Phosphatidylglycerophosphate ditetradecanoyl => Phosphate + H+ + Phosphatidylglycerol ditetradecanoyl | cytosol | 3.1.3.27 | - | -
rxn08308: CDP-diacylglycerol synthetase (n-C14:1) | CTP + 1,2-ditetradec-7-enoyl-sn-glycerol 3-phosphate <=> PPi + CDP-1,2-ditetradec-7-enoylglycerol | cytosol | 2.7.7.41 | - | -
rxn09110: Phosphatidylglycerol synthase (n-C14:1) | Glycerol-3-phosphate + CDP-1,2-ditetradec-7-enoylglycerol <=> CMP + Phosphatidylglycerophosphate ditetradec-7-enoyl | cytosol | 2.7.8.5 | - | -
rxn09103: phosphatidylglycerol phosphate phosphatase (n-C14:1) | H2O + Phosphatidylglycerophosphate ditetradec-7-enoyl => Phosphate + H+ + Phosphatidylglycerol ditetradec-7-enoyl | cytosol | 3.1.3.27 | - | -
rxn08309: CDP-diacylglycerol synthetase (n-C16:0) | CTP + 1,2-dihexadecanoyl-sn-glycerol 3-phosphate <=> PPi + CDP-1,2-dihexadecanoylglycerol | cytosol | 2.7.7.41 | - | -
rxn09111: Phosphatidylglycerol synthase (n-C16:0) | Glycerol-3-phosphate + CDP-1,2-dihexadecanoylglycerol => CMP + Phosphatidylglycerophosphate dihexadecanoyl | cytosol | 2.7.8.5 | - | -
rxn09104: phosphatidylglycerol phosphate phosphatase (n-C16:0) | H2O + Phosphatidylglycerophosphate dihexadecanoyl => Phosphate + H+ + Phosphatidylglycerol dihexadecanoyl | cytosol | 3.1.3.27 | - | -
rxn08310: CDP-diacylglycerol synthetase (n-C16:1) | CTP + 1,2-dihexadec-9-enoyl-sn-glycerol 3-phosphate <=> PPi + CDP-1,2-dihexadec-9-enoylglycerol | cytosol | 2.7.7.41 | - | -
rxn09112: Phosphatidylglycerol synthase (n-C16:1) | Glycerol-3-phosphate + CDP-1,2-dihexadec-9-enoylglycerol <=> CMP + Phosphatidylglycerophosphate dihexadec-9-enoyl | cytosol | 2.7.8.5 | - | -
rxn09105: phosphatidylglycerol phosphate phosphatase (n-C16:1) | H2O + Phosphatidylglycerophosphate dihexadec-9-enoyl => Phosphate + H+ + Phosphatidylglycerol dihexadec-9-enoyl | cytosol | 3.1.3.27 | - | -
rxn08207: cyclopropane fatty acid synthase (Phosphatidylglycerol, n-C16:0) | 2 S-Adenosyl-L-methionine + Phosphatidylglycerol dihexadec-9-enoyl => 2 S-Adenosyl-homocysteine + 2 H+ + cyclopropane phosphatidylglycerol dihexadec-9,10-cyclo-anoyl | cytosol | 2.1.1.79 | - | -
rxn08312: CDP-diacylglycerol synthetase (n-C18:1) | CTP + 1,2-dioctadec-11-enoyl-sn-glycerol 3-phosphate <=> PPi + CDP-1,2-dioctadec-11-enoylglycerol | cytosol | 2.7.7.41 | - | -
rxn09114: Phosphatidylglycerol synthase (n-C18:1) | Glycerol-3-phosphate + CDP-1,2-dioctadec-11-enoylglycerol <=> CMP + Phosphatidylglycerophosphate dioctadec-11-enoyl | cytosol | 2.7.8.5 | - | -
rxn09107: phosphatidylglycerol phosphate phosphatase (n-C18:1) | H2O + Phosphatidylglycerophosphate dioctadec-11-enoyl => Phosphate + H+ + Phosphatidylglycerol dioctadec-11-enoyl | cytosol | 3.1.3.27 | - | -
rxn08209: cyclopropane fatty acid synthase (Phosphatidylglycerol, n-C18:0) | 2 S-Adenosyl-L-methionine + Phosphatidylglycerol dioctadec-11-enoyl => 2 S-Adenosyl-homocysteine + 2 H+ + cyclopropane phosphatidylglycerol dioctadec-11,12-cyclo-anoyl | cytosol | 2.1.1.79 | - | -
rxn09237: ribonucleoside-triphosphate reductase (CTP) (flavodoxin) | CTP + flavodoxin (reduced) <=> H2O + dCTP + flavodoxin (oxidized) | cytosol | - | - | -
rxn08519: flavodoxin reductase (NADPH) | NADPH + H+ + flavodoxin (oxidized) <=> NADP + flavodoxin (reduced) | cytosol | 1.18.1.2 | - | -
rxn09235: ribonucleoside-triphosphate reductase (ATP) (flavodoxin) | ATP + flavodoxin (reduced) <=> H2O + dATP + flavodoxin (oxidized) | cytosol | - | - | -
rxn90003 | H+ + dATP + 3-Phosphoglycerate <=> dADP + 1,3-Bisphospho-D-glycerate | cytosol | 2.7.2.3 | - | -
rxn90002 | H+ + 3-Phosphoglycerate + dGTP <=> 1,3-Bisphospho-D-glycerate + dGDP | cytosol | 2.7.2.3 | - | -
rxn09616: mevalonate kinase (ctp) | CTP + Mevalonic acid => CDP + 5-phosphomevalonate | cytosol | 2.7.1.36 | - | -
rxn10003: phosphopantothenate-cysteine ligase | CTP + L-Cysteine + 4-phosphopantothenate => Phosphate + H+ + CDP + (R)-4'-Phosphopantothenoyl-L-cysteine | cytosol | 6.3.2.5 | - | -
rxn12239: 4-hydroxy-benzyl-alcohol dehydrogenase | NAD + 4-Hydroxy-benzylalcohol <=> NADH + H+ + p-Hydroxybenzaldehyde | cytosol | - | - | -
rxn04678: D-Sedoheptulose-7-phosphate:thiamin diphosphate | TPP + Sedoheptulose7-phosphate <=> ribose-5-phosphate + 2-(1,2-Dihydroxyethyl)-TPP | cytosol | 2.2.1.1 | - | -
rxn05940: 2-oxobutanoate:ferredoxin 2-oxidoreductase (CoA-propionylating) | CoA + 2-Oxobutyrate + Oxidizedferredoxin <=> CO2 + H+ + Propionyl-CoA + Reducedferredoxin | cytosol | 1.2.7.1, 1.2.7.2 | - | -
rxn05760: L-Glutamate:ferredoxin oxidoreductase (transaminating) | 2 L-Glutamate + Oxidizedferredoxin <=> 2-Oxoglutarate + L-Glutamine + 2 H+ + Reducedferredoxin | cytosol | 1.4.7.1 | - | -
rxn02339: 4-Hydroxy-L-glutamate:2-oxoglutarate aminotransferase | 2-Oxoglutarate + 4-Hydroxy-L-glutamate <=> L-Glutamate + 4-Hydroxy-2-oxoglutarate | cytosol | 2.6.1.23, 2.6.1.1 | - | -
rxn01210: 10-Formyltetrahydrofolate:L-glutamate ligase (ADP-forming) | ATP + L-Glutamate + 10-Formyltetrahydrofolate => ADP + Phosphate + H+ + 10-Formyl-THF-L-glutamate | cytosol | 6.3.2.12, 6.3.2.17 | - | -
rxn06882: 10-Formyltetrahydrofolyl L-glutamate:L-glutamate gamma-ligase | ATP + L-Glutamate + 10-Formyl-THF-L-glutamate => ADP + Phosphate + H+ + 10-Formyl-THF-polyglutamate | cytosol | 6.3.2.17 | - | -
rxn05794: Oxalosuccinate:NADP+ oxidoreductase (decarboxylating) | NADPH + CO2 + 2-Oxoglutarate => NADP + 2 H+ + Oxalosuccinate | cytosol | 1.1.1.42 | - | -
rxn05939: 2-oxoglutarate synthase (rev) | CO2 + H+ + Succinyl-CoA + Reducedferredoxin <=> CoA + 2-Oxoglutarate + Oxidizedferredoxin | cytosol | 1.2.7.3 | - | -
rxn11732 | NADH + 2-Oxoglutarate + H+ => NAD + 2-Hydroxyglutarate | cytosol | 1.1.1.95 | - | -
rxn05759: Reduced ferredoxin:H+ oxidoreductase | 2 Oxidizedferredoxin + H2 => 2 H+ + 2 Reducedferredoxin | cytosol | 1.12.7.2 | - | -
rxn05937: Ferredoxin:NADP+ oxidoreductase | NADP + H+ + Reducedferredoxin <=> NADPH + Oxidizedferredoxin | cytosol | 1.18.1.2 | - | -
rxn07193: 3-(indol-3-yl)pyruvate:ferredoxin oxidoreductase | CO2 + H+ + S-2-(Indol-3-yl)acetyl-CoA + Reducedferredoxin => CoA + Indolepyruvate + Oxidizedferredoxin | cytosol | 1.2.7.8 | - | -
rxn00231: Acetamide amidohydrolase | H2O + Acetamide => NH3 + Acetate | cytosol | 3.5.1.4 | - | -
rxn00273: Acetyl-CoA:glycine C-acetyltransferase | CoA + 2-Amino-acetoacetate => Acetyl-CoA + Glycine | cytosol | 2.3.1.29 | - | -
rxn03094: Glycodeoxycholate amidohydrolase | H2O + Glycodeoxycholate <=> Glycine + Deoxycholate | cytosol | 3.5.1.24 | - | -